Organism: Zostera marina
Source: MapMan bin assignment (PLAZA 5.0)

Component (2):
Zosma01g38360, Zosma01g38390

Component (1):
Zosma01g04540

MapMan bin: Photosynthesis > photophosphorylation > cyclic electron flow > PGR5-PGRL1 complex
Identifier: 1.1.6.1
Parent bin: Photosynthesis > photophosphorylation > cyclic electron flow
Child terms with annotated genes: Photosynthesis > photophosphorylation > cyclic electron flow > PGR5-PGRL1 complex > component PGR5 (2); Photosynthesis > photophosphorylation > cyclic electron flow > PGR5-PGRL1 complex > component PGRL1 (1)
